Glycerol degradation via glycerol kinase pathway in Alkalilimnicola ehrlichii

Class: Polyol metabolism. Proteins placed by automatic annotation (unreviewed entries).

Sub-pathway: sn-glycerol 3-phosphate from glycerol
Step 1 of 1: glycerol kinase (EC 2.7.1.30). Genes: glpK (CAL65_19205, A0A3E0WI56)
  glycerol + ATP = sn-glycerol 3-phosphate + ADP + H(+) [RHEA:21644]
